Tricarboxylic acid cycle in Falsihalocynthiibacter arcticus

Class: Carbohydrate metabolism. Proteins placed by automatic annotation (unreviewed entries).

Sub-pathway: isocitrate from oxaloacetate
Step 1 of 2: citrate synthase (unknown stereospecificity) (EC 2.3.3.16); citrate (Si)-synthase (EC 2.3.3.1). Genes: gltA (RC74_15330, A0A126V2E3)
  oxaloacetate + acetyl-CoA + H2O = citrate + CoA + H(+) [RHEA:16845]
Step 2 of 2: aconitate hydratase (EC 4.2.1.3); 2-methylisocitrate dehydratase (EC 4.2.1.99). Genes: RC74_14535 (A0A126V233)
  citrate = D-threo-isocitrate [RHEA:10336]
  (2S,3R)-3-hydroxybutane-1,2,3-tricarboxylate = 2-methyl-cis-aconitate + H2O [RHEA:17941]

Sub-pathway: succinate from succinyl-CoA (ligase route)
Step 1 of 1: succinate--CoA ligase (ADP-forming) (EC 6.2.1.5); succinate--CoA ligase (GDP-forming) (EC 6.2.1.4). Genes: sucD (RC74_09335, A0A126UZC9)
  succinate + ATP + CoA = succinyl-CoA + ADP + phosphate [RHEA:17661]
  GTP + succinate + CoA = succinyl-CoA + GDP + phosphate [RHEA:22120]
Step 1 of 1: succinate--CoA ligase (ADP-forming) (EC 6.2.1.5); succinate--CoA ligase (GDP-forming) (EC 6.2.1.4); malate--CoA ligase (EC 6.2.1.9). Genes: sucC (RC74_09340, A0A126UZE3)
  succinate + ATP + CoA = succinyl-CoA + ADP + phosphate [RHEA:17661]
  GTP + succinate + CoA = succinyl-CoA + GDP + phosphate [RHEA:22120]
  (S)-malate + ATP + CoA = (S)-malyl-CoA + ADP + phosphate [RHEA:26193]

Sub-pathway: fumarate from succinate (eukaryal route)
Step 1 of 1: succinate dehydrogenase (EC 1.3.5.1). Genes: RC74_09395 (A0A126UZF3), RC74_09405 (A0A126V0G6)
  a quinone + succinate = fumarate + a quinol [RHEA:40523]

Sub-pathway: (S)-malate from fumarate
Step 1 of 1: fumarate hydratase (EC 4.2.1.2). Genes: fumC (RC74_15920, A0A126V332)
  (S)-malate = fumarate + H2O [RHEA:12460]

Not placed at a step:
Other members. Genes: RC74_09390 (A0A126UZE6)
